Dimethylallyl diphosphate biosynthesis in Lentzea flaviverrucosa

Class: Isoprenoid biosynthesis. Proteins placed by automatic annotation (unreviewed entries).

Sub-pathway: dimethylallyl diphosphate from (2E)-4-hydroxy-3-methylbutenyl diphosphate
Step 1 of 1: 4-hydroxy-3-methylbut-2-enyl diphosphate reductase (EC 1.17.7.4). Genes: ispH (SAMN05216195_103529, A0A1H9KA30)
  isopentenyl diphosphate + 2 oxidized [2Fe-2S]-[ferredoxin] + H2O = (2E)-4-hydroxy-3-methylbut-2-enyl diphosphate + 2 reduced [2Fe-2S]-[ferredoxin] + 2 H(+) [RHEA:24488]
  dimethylallyl diphosphate + 2 oxidized [2Fe-2S]-[ferredoxin] + H2O = (2E)-4-hydroxy-3-methylbut-2-enyl diphosphate + 2 reduced [2Fe-2S]-[ferredoxin] + 2 H(+) [RHEA:24825]
Step 1 of 1: 4-hydroxy-3-methylbut-2-enyl diphosphate reductase (EC 1.17.7.4). Genes: ispH (SAMN05216195_104403, A0A1H9MJU9)
  dimethylallyl diphosphate + 2 oxidized [2Fe-2S]-[ferredoxin] + H2O = (2E)-4-hydroxy-3-methylbut-2-enyl diphosphate + 2 reduced [2Fe-2S]-[ferredoxin] + 2 H(+) [RHEA:24825]
  isopentenyl diphosphate + 2 oxidized [2Fe-2S]-[ferredoxin] + H2O = (2E)-4-hydroxy-3-methylbut-2-enyl diphosphate + 2 reduced [2Fe-2S]-[ferredoxin] + 2 H(+) [RHEA:24488]

Sub-pathway: dimethylallyl diphosphate from isopentenyl diphosphate
Step 1 of 1: isopentenyl-diphosphate Delta-isomerase (EC 5.3.3.2). Genes: idi (SAMN05216195_111169, A0A1H9WAZ6)
  isopentenyl diphosphate = dimethylallyl diphosphate [RHEA:23284]
